Glutathione metabolism in Parastagonospora nodorum SN15

Class: Sulfur metabolism. Proteins placed by automatic annotation (unreviewed entries).

Member: glutathione gamma-glutamate hydrolase (EC 3.4.19.13); gamma-glutamyltransferase (EC 2.3.2.2). Genes: JI435_034940 (A0A7U2EUW3)
  glutathione + H2O = L-cysteinylglycine + L-glutamate [RHEA:28807]
  an N-terminal (5-L-glutamyl)-[peptide] + an alpha-amino acid = 5-L-glutamyl amino acid + an N-terminal L-alpha-aminoacyl-[peptide] [RHEA:23904]
  an S-substituted glutathione + H2O = an S-substituted L-cysteinylglycine + L-glutamate [RHEA:59468]
